# Glutathione metabolism - Vagococcus xieshaowenii
KEGG pathway vac00480
Organism: Vagococcus xieshaowenii (Prokaryotes > Bacteria > Bacilli > Vagococcus)
Projected from a reference pathway through KEGG orthologs, so not all of it need apply to this organism.
Only part of this genome's gene assignments is listed here.
Class: Metabolism > Metabolism of other amino acids

Reactions
L-Glutamate => gamma-L-Glutamyl-L-cysteine. ATP + L-Glutamate + L-Cysteine <=> ADP + Orthophosphate + gamma-L-Glutamyl-L-cysteine (R00894, EC 6.3.2.2). Catalysed by glutamate---cysteine ligase / glutathione synthase: gshAB (E4Z98_06130).
gamma-L-Glutamyl-L-cysteine => Glutathione. ATP + gamma-L-Glutamyl-L-cysteine + Glycine <=> ADP + Orthophosphate + Glutathione (R00497, EC 6.3.2.3). Catalysed by glutamate---cysteine ligase / glutathione synthase: gshAB.
NADPH + Glutathione disulfide => NADP+ + Glutathione. 2 Glutathione + NADP+ <=> Glutathione disulfide + NADPH + H+ (R00115, EC 1.8.1.7). Catalysed by glutathione reductase (NADPH): gor (E4Z98_08670).
NADP+ => NADPH. 6-Phospho-D-gluconate + NADP+ <=> D-Ribulose 5-phosphate + CO2 + NADPH + H+ (R01528, EC 1.1.1.44). Catalysed by 6-phosphogluconate dehydrogenase: gndA (E4Z98_03340), gndA (E4Z98_05805).
